Glucosinolate biosynthesis in Nocardia concava NBRC 100430
Subsystem of 1206741.4 (emmamglass/ProbioticsAndWomensHealth), a genome-scale metabolic model of Nocardia concava NBRC 100430. It holds 6 reactions and 1 gene.
The model file names no subsystems; reactions are grouped by the subsystem or pathway that their identifiers have in BiGG, VMH, KEGG or MetaCyc, so a group may be only a fragment of its pathway.
Gene identifiers with a prefix, such as nsr:NS506_06555, appear to be sequence matches in KEGG and can belong to other species.

- 2-(2'-Methylthio)ethylmalate <=> 3-(2'-Methylthio)ethylmalate in the cytosol. 2-(2'-methylthio)ethylmalate hydroxymutase (EC 5.4.4.-), encoded by nsr:NS506_06555.
- 2-(7'-Methylthio)heptylmalate <=> 3-(7'-Methylthio)heptylmalate in the cytosol. 2-(3'-methylthio)heptylmalate hydroxymutase (EC 5.4.4.-), encoded by nsr:NS506_06555.
- 2-(4'-Methylthio)butylmalate <=> 3-(4'-Methylthio)butylmalate in the cytosol. 2-(3'-methylthio)butylmalate hydroxymutase (EC 5.4.4.-), encoded by nsr:NS506_06555.
- 2-(5'-Methylthio)pentylmalate <=> 3-(5'-Methylthio)pentylmalate in the cytosol. 2-(3'-methylthio)pentylmalate hydroxymutase (EC 5.4.4.-), encoded by nsr:NS506_06555.
- 2-(6'-Methylthio)hexylmalate <=> 3-(6'-Methylthio)hexylmalate in the cytosol. 2-(3'-methylthio)hexylmalate hydroxymutase (EC 5.4.4.-), encoded by nsr:NS506_06555.
- 2-(3'-Methylthio)propylmalate <=> 3-(3'-Methylthio)propylmalate in the cytosol. 2-(3'-methylthio)propylmalate hydroxymutase (EC 5.4.4.-), encoded by nsr:NS506_06555.